Aminosugar metabolism in Turicibacter sanguinis ERR1022323
Subsystem of AGORA2 Turicibacter sanguinis ERR1022323, a genome-scale metabolic model of Turicibacter sanguinis ERR1022323, version 2.01. It holds 16 reactions and 49 genes.

- N-acetyl-D-glucosamine 6-phosphate(2-) + H2O -> Acetate + D-Glucosamine 6-phosphate in the cytosol. N-Acetylglucosamine-6-Phosphate Deacetylase (EC 3.5.1.25), encoded by ERR1022323.contigs.RAST.CDS.2800.
- D-Glucosamine 6-phosphate + H2O -> D-Fructose 6-phosphate + Ammonium in the cytosol. Glucosamine-6-Phosphate Deaminase (EC 3.5.99.6), encoded by ERR1022323.contigs.RAST.CDS.404 or ERR1022323.contigs.RAST.CDS.3029 or ERR1022323.contigs.RAST.CDS.6242.
- D-Fructose 6-phosphate + L-glutamine -> D-Glucosamine 6-phosphate + L-glutamate in the cytosol. Glutamine-Fructose-6-Phosphate Transaminase (EC 2.6.1.16), encoded by ERR1022323.contigs.RAST.CDS.6301 or ERR1022323.contigs.RAST.CDS.2203.
- N,N-diacetylchitobiose + H2O <-> 2 N-acetyl-D-glucosamine in the cytosol. Hexosaminidase (EC 3.2.1.52), encoded by ERR1022323.contigs.RAST.CDS.3686 or ERR1022323.contigs.RAST.CDS.2534 or ERR1022323.contigs.RAST.CDS.4177 or ERR1022323.contigs.RAST.CDS.5779 or ERR1022323.contigs.RAST.CDS.2316 or ERR1022323.contigs.RAST.CDS.860 or ERR1022323.contigs.RAST.CDS.6140 or ERR1022323.contigs.RAST.CDS.3685 or ERR1022323.contigs.RAST.CDS.3501 or ERR1022323.contigs.RAST.CDS.117.
- N-acetyl-D-glucosamine <-> N-acetyl-D-mannosamine in the cytosol. N-Acetylglucosamine 2-Epimerase (EC 5.1.3.8), encoded by ERR1022323.contigs.RAST.CDS.4537 or ERR1022323.contigs.RAST.CDS.1674 or ERR1022323.contigs.RAST.CDS.5110 or ERR1022323.contigs.RAST.CDS.2924 or ERR1022323.contigs.RAST.CDS.4961.
- N-acetyl-D-mannosamine + H2O + Phosphoenolpyruvate -> N-acetylneuraminate + phosphate in the cytosol. N-acetylneuraminate synthase (EC 2.5.1.56, 4.1.3.19), encoded by ERR1022323.contigs.RAST.CDS.1472 or ERR1022323.contigs.RAST.CDS.137.
- N-acetylneuraminate + CTP -> CMP-N-acetyl-beta-neuraminate(2-) + Diphosphate in the cytosol. CMP Sialic Acid Synthase (EC 2.7.7.43), encoded by ERR1022323.contigs.RAST.CDS.136 or ERR1022323.contigs.RAST.CDS.1470.
- H2O + UDP-N-acetyl-alpha-D-glucosamine(2-) <-> N-acetyl-D-mannosamine + H+ + UDP in the cytosol. UDP-N-acetyl-D-glucosamine 2-epimerase (Hydrolysis) (EC 3.2.1.183, 5.1.3.14, 5.1.3.7), encoded by ERR1022323.contigs.RAST.CDS.1577 or ERR1022323.contigs.RAST.CDS.1026 or ERR1022323.contigs.RAST.CDS.1473 or ERR1022323.contigs.RAST.CDS.3115 or ERR1022323.contigs.RAST.CDS.4124.
- N-Acetyl-D-glucosamine 1-phosphate + H+ + UTP -> Diphosphate + UDP-N-acetyl-alpha-D-glucosamine(2-) in the cytosol. UDP-N-Acetylglucosamine Diphosphorylase (EC 2.7.7.23), encoded by ERR1022323.contigs.RAST.CDS.1790 and ERR1022323.contigs.RAST.CDS.1790.
- UDP-N-acetyl-alpha-D-glucosamine(2-) <-> UDP-N-acetyl-D-mannosamine in the cytosol. UDP-N-acetylglucosamine 2-epimerase (EC 5.1.3.14), encoded by ERR1022323.contigs.RAST.CDS.1026 or ERR1022323.contigs.RAST.CDS.1577 or ERR1022323.contigs.RAST.CDS.3115 or ERR1022323.contigs.RAST.CDS.1473 or ERR1022323.contigs.RAST.CDS.4124.
- UDP-N-acetyl-D-mannosamine + Undecaprenyl diphospho N-acetyl-glucosamine <-> N-Acetyl-beta-D-mannosaminyl-1,4-N-acetyl-D- glucosaminyldiphosphoundecaprenol + H+ + UDP in the cytosol. beta-1,4-N-acetylmannosaminyltransferase (EC 2.4.1.187), encoded by ERR1022323.contigs.RAST.CDS.4843.
- H2O + 2 NAD+ + UDP-N-acetyl-D-mannosamine -> 3 H+ + 2 NADH + UDP-N-acetyl-D-mannosaminouronate in the cytosol. UDP-N-acetyl-D-mannosamine oxidoreductase (EC 1.1.1.336), encoded by ERR1022323.contigs.RAST.CDS.6556.
- UDP-N-acetyl-alpha-D-glucosamine(2-) <-> UDP-N-acetyl-D-galactosamine(2-) in the cytosol. UDP-N-Acetylglucosamine 4-Epimerase (EC 5.1.3.7), encoded by ERR1022323.contigs.RAST.CDS.2878 or ERR1022323.contigs.RAST.CDS.6156 or ERR1022323.contigs.RAST.CDS.1546 or ERR1022323.contigs.RAST.CDS.2424 or ERR1022323.contigs.RAST.CDS.441 or ERR1022323.contigs.RAST.CDS.1153 or ERR1022323.contigs.RAST.CDS.1030 or ERR1022323.contigs.RAST.CDS.3230 or ERR1022323.contigs.RAST.CDS.2126 or ERR1022323.contigs.RAST.CDS.1978 or ERR1022323.contigs.RAST.CDS.758.
- (R)-3-Hydroxytetradecanoyl-[acyl-carrier protein] + UDP-N-acetyl-alpha-D-glucosamine(2-) <-> acyl carrier protein + UDP-3-O-(3-hydroxytetradecanoyl)-N-acetylglucosamine in the cytosol. UDP-N-acetylglucosamine acyltransferase (EC 2.3.1.129), encoded by ERR1022323.contigs.RAST.CDS.6401 or ERR1022323.contigs.RAST.CDS.62.
- Phosphoenolpyruvate + UDP-N-acetyl-alpha-D-glucosamine(2-) <-> phosphate + UDP-N-acetyl-3-O-(1-carboxyvinyl)-D-glucosamine in the cytosol. UDP-N-acetylglucosamine 1-carboxyvinyltransferase (EC 2.5.1.7), encoded by ERR1022323.contigs.RAST.CDS.6321 or ERR1022323.contigs.RAST.CDS.2916.
- UDP-D-galactose(2-) -> UDP-D-galacto-1,4-furanose in the cytosol. UDPgalactopyranose mutase (EC 5.4.99.9), encoded by ERR1022323.contigs.RAST.CDS.6151.

Genes: ERR1022323.contigs.RAST.CDS.4537, ERR1022323.contigs.RAST.CDS.1674, ERR1022323.contigs.RAST.CDS.5110, ERR1022323.contigs.RAST.CDS.2924, ERR1022323.contigs.RAST.CDS.4961, ERR1022323.contigs.RAST.CDS.1472, ERR1022323.contigs.RAST.CDS.137, ERR1022323.contigs.RAST.CDS.2800, ERR1022323.contigs.RAST.CDS.3686, ERR1022323.contigs.RAST.CDS.2534, ERR1022323.contigs.RAST.CDS.4177, ERR1022323.contigs.RAST.CDS.5779, ERR1022323.contigs.RAST.CDS.2316, ERR1022323.contigs.RAST.CDS.860, ERR1022323.contigs.RAST.CDS.6140, ERR1022323.contigs.RAST.CDS.3685, ERR1022323.contigs.RAST.CDS.3501, ERR1022323.contigs.RAST.CDS.117, ERR1022323.contigs.RAST.CDS.136, ERR1022323.contigs.RAST.CDS.1470, ERR1022323.contigs.RAST.CDS.404, ERR1022323.contigs.RAST.CDS.3029, ERR1022323.contigs.RAST.CDS.6242, ERR1022323.contigs.RAST.CDS.6301, ERR1022323.contigs.RAST.CDS.2203, ERR1022323.contigs.RAST.CDS.4843, ERR1022323.contigs.RAST.CDS.6556, ERR1022323.contigs.RAST.CDS.1026, ERR1022323.contigs.RAST.CDS.1577, ERR1022323.contigs.RAST.CDS.3115, ERR1022323.contigs.RAST.CDS.1473, ERR1022323.contigs.RAST.CDS.4124, ERR1022323.contigs.RAST.CDS.2878, ERR1022323.contigs.RAST.CDS.6156, ERR1022323.contigs.RAST.CDS.1546, ERR1022323.contigs.RAST.CDS.2424, ERR1022323.contigs.RAST.CDS.441, ERR1022323.contigs.RAST.CDS.1153, ERR1022323.contigs.RAST.CDS.1030, ERR1022323.contigs.RAST.CDS.3230, ERR1022323.contigs.RAST.CDS.2126, ERR1022323.contigs.RAST.CDS.1978, ERR1022323.contigs.RAST.CDS.758, ERR1022323.contigs.RAST.CDS.6401, ERR1022323.contigs.RAST.CDS.62, ERR1022323.contigs.RAST.CDS.6321, ERR1022323.contigs.RAST.CDS.2916, ERR1022323.contigs.RAST.CDS.1790, ERR1022323.contigs.RAST.CDS.6151